Exchange and demand reactions in Tuberibacillus calidus DSM 17572
Subsystem of EMBL GEMs Tuberibacillus calidus DSM 17572, a genome-scale metabolic model of Tuberibacillus calidus DSM 17572. It holds 144 reactions.

Boundary reactions, extracellular space, both ways: D-Glucose; H2O; 2',3'-Cyclic AMP; 2',3'-Cyclic CMP; 2',3'-Cyclic GMP; H+; 2 Hydroxymethyl phenol; 2-Phosphoglycolate; L-Leucine; L-Alanine; Chloride; L-alanine-D-glutamate-meso-2,6-diaminoheptanedioate-D-alanine; 5-Methylthio-D-ribose; L Arabinitol; Acetoacetate; Acetaldehyde; N-Acetyl-D-glucosamine; Choline; Phosphate; Riboflavin; Ammonium; L-Malate; L-Cysteine; D-Alanine; L-Glutamine; Glycine; L-Serine; L-Arginine; Cys-Gly; Maltose; N-Acetyl-D-glucosamine(anhydrous)N-Acetylmuramic acid; Fe3+; Arbutin; L-Lysine; Ornithine; L-Aspartate; Potassium; L-Proline; Beta-Alanine; Cellobiose; Methanol; Alpha Methyl D glucoside; Beta Methylglucoside; Butyrate (n-C4:0); Benzyl alcohol; Benzoate; Calcium; 1,5-Diaminopentane; Catechol; Citrate; Magnesium; Mn2+; Co2+; Zinc; Succinate; CO2; Cu2+; O2; L-Glutamate; Cytidine; Decanoate (n-C10:0); Deoxycytidine; D-Serine; Fe2+; Enterochelin; Fe-enterobactin; D-Fructose; Fumarate; L-Galactonate; Galactitol; D-Glucosamine; Reduced glutathione; D-Gluconate; D Gluconate; Glycine betaine; Glycerol; Oxidized glutathione; Hydrogen peroxide; Guanine; Hydrogen sulfide; Hexanesulfonate; 4-Hydroxyphenylacetate; Hydroquinone; Hypoxanthine; Taurine; Indole 3 acetaldehyde; L-Idonate; L-Isoleucine; Myo-Inositol; Lactose; L-Lactate; D-Malate; D-Mannose; Two linked disacharide pentapeptide murein units (uncrosslinked, middle of chain); Two disacharide linked murein units, pentapeptide crosslinked tetrapeptide (A2pm->D-ala) (middle of chain); Three disacharide linked murein units (pentapeptide crosslinked tetrapeptide (A2pm->D-ala) tetrapeptide corsslinked tetrapeptide (A2pm->D-ala)) (middle of chain); Two disacharide linked murein units, tetrapeptide corsslinked tetrapeptide (A2pm->D-ala) (middle of chain); Three disacharide linked murein units (tetrapeptide crosslinked tetrapeptide (A2pm->D-ala) & tetrapeptide corsslinked tetrapeptide (A2pm->D-ala)) (middle of chain); Two linked disacharide pentapeptide and tetrapeptide murein units (uncrosslinked, middle of chain); Two linked disacharide tetrapeptide murein units (uncrosslinked, middle of chain); Two linked disacharide tetrapeptide and tripeptide murein units (uncrosslinked, middle of chain); Two linked disacharide pentapeptide and tripeptide murein units (uncrosslinked, middle of chain); L-Methionine; D-Mannitol; Molybdate; Undecaprenyl-diphospho-N-acetylmuramoyl-(N-acetylglucosamine)-L-ala-D-glu-meso-2,6-diaminopimeloyl-D-ala-D-ala; Undecaprenyl diphosphate; Nitrous oxide; Nitrite; UMP; Nitrate; Nitric oxide; Uridine; Undecaprenyl diphosphate galactose-rhamnose-mannose-abequose-acetyl; Octanoate (n-C8:0); L Ornithine; Phenylacetic acid; (R)-Pantothenate; Putrescine; Pyridoxine; Sulfate; Urate; L-Tryptophan; L-Valine; Spermidine; Urea; Salmochelin-S4-Fe-III; Salmochelin-S4; Salicin; D-Sorbitol; Sulfite; Sulfur; L-tartrate; Thiamin; Thymidine; Thiosulfate; Trithionate; Undecaprenyl phosphate; Uracil; Xanthine; D-Xylose.

Boundary reactions, cytosol, leaves the system: Bis-molybdopterin guanine dinucleotide; Heme O; 4-hydroxy-5-methyl-3(2H)-furanone.